Organism: Dorea phocaeensis. Proteins placed by automatic annotation (unreviewed entries).

Sub-pathway: 4-methyl-5-(2-phosphoethyl)-thiazole from 5-(2-hydroxyethyl)-4-methylthiazole
Step 1 of 1: hydroxyethylthiazole kinase (EC 2.7.1.50). Genes: thiM (G5A66_07485, A0A850HJC2)
  5-(2-hydroxyethyl)-4-methylthiazole + ATP = 4-methyl-5-(2-phosphooxyethyl)-thiazole + ADP + H(+) [RHEA:24212]

Sub-pathway: thiamine phosphate from 4-amino-2-methyl-5-diphosphomethylpyrimidine and 4-methyl-5-(2-phosphoethyl)-thiazole
Step 1 of 1: thiamine phosphate synthase (EC 2.5.1.3). Genes: thiE (G5A66_07480, A0A850HL54)
  4-methyl-5-(2-phosphooxyethyl)-thiazole + 4-amino-2-methyl-5-(diphosphooxymethyl)pyrimidine + H(+) = thiamine phosphate + diphosphate [RHEA:22328]
  2-(2-carboxy-4-methylthiazol-5-yl)ethyl phosphate + 4-amino-2-methyl-5-(diphosphooxymethyl)pyrimidine + 2 H(+) = thiamine phosphate + CO2 + diphosphate [RHEA:47848]
  2-[(2R,5Z)-2-carboxy-4-methylthiazol-5(2H)-ylidene]ethyl phosphate + 4-amino-2-methyl-5-(diphosphooxymethyl)pyrimidine + 2 H(+) = thiamine phosphate + CO2 + diphosphate [RHEA:47844]

Not placed at a step:
Member: tRNA uracil 4-sulfurtransferase (EC 2.8.1.4). Genes: thiI (G5A66_03215, A0A850HH01)
  [ThiI sulfur-carrier protein]-S-sulfanyl-L-cysteine + a uridine in tRNA + 2 reduced [2Fe-2S]-[ferredoxin] + ATP + H(+) = [ThiI sulfur-carrier protein]-L-cysteine + a 4-thiouridine in tRNA + 2 oxidized [2Fe-2S]-[ferredoxin] + AMP + diphosphate [RHEA:24176]
  [ThiS sulfur-carrier protein]-C-terminal Gly-Gly-AMP + S-sulfanyl-L-cysteinyl-[cysteine desulfurase] + AH2 = [ThiS sulfur-carrier protein]-C-terminal-Gly-aminoethanethioate + L-cysteinyl-[cysteine desulfurase] + A + AMP + 2 H(+) [RHEA:43340]

Pathway: thiamine diphosphate biosynthesis (cofactor biosynthesis) in Dorea phocaeensis.
